A KEGG organism pathway
Organism: Notothenia coriiceps (black rockcod) (Eukaryotes > Animals > Fishes > other Teleostei)
Projected from a reference pathway through KEGG orthologs, so not all of it need apply to this organism.

## Interactions and regulation (reference wiring, genes placed by orthology)
  Key: -> activation, -| inhibition, => induced expression, =| repressed expression, --- binding, -+- dissociation, ..> indirect effect, -/- lost interaction, ... state change.
  crb3a --- pard6gb; pals1b
  pard6gb --- pals1b; prkci
  prkci --- amotl2a/104957875 [AMOTL]
  prkci -> pard3; llgl2 (phosphorylation)
  pard3 -| tiam1b
  tiam1b -> 104943295 [RAC1]
  llgl2 --- dlg1; scrib
  pals1b --- mpp4b; mpdz/104963498 [MPDZ]/104962067 [MPDZ]
  mpdz/104963498 [MPDZ]/104962067 [MPDZ] --- amotl2a/104957875 [AMOTL]
  cdc42/104948836 [CDC42]/104949687 [CDC42] -> pard6gb
  ppp2r2aa group (ppp2r2aa, ppp2r2d, ppp2r2ca, ppp2r2ba, ppp2r2c, 104957031 [PPP2C], 104947755 [PPP2C], 104965971 [PPP2R1]) -| prkci (dephosphorylation)
  nf2b/nf2a -| amotl2a/104957875 [AMOTL]
  cldnk group (cldnk, cldn11a, cldn5a, cldn35, cldn15a, cldn23l, cldn19, cldne, cldnf, cldn8, cldn7a, cldn26, cldn10l2, cldn7b, cldn20, cldni, cldn10a, cldn10e, cldn10d, cldn12, 104960963 [CLDN], 104945655 [CLDN], 104967001 [CLDN], 104967965 [CLDN], 104956035 [CLDN], 104961217 [CLDN], 104954195 [CLDN], 104951216 [CLDN], 104951217 [CLDN], 104951218 [CLDN], 104951219 [CLDN], 104951220 [CLDN], 104951486 [CLDN], 104963021 [CLDN], 104963022 [CLDN], 104963023 [CLDN], 104951772 [CLDN], 104951773 [CLDN], 104951774 [CLDN], 104946218 [CLDN], 104953056 [CLDN], 104952531 [CLDN], 104952534 [CLDN], 104952535 [CLDN], 104952536 [CLDN], 104952538 [CLDN], 104940783 [CLDN], 104963590 [CLDN], 104963591 [CLDN], 104965956 [CLDN], 104949956 [CLDN], 104947506 [CLDN], 104947508 [CLDN], 104940866 [CLDN], 104948916 [CLDN], 104950749 [CLDN], 104944269 [CLDN]) --- cldnk group
  cldnk group --- tjp3; pard3; tjp1b/tjp1a
  tjp1b/tjp1a --- cgna/cgnb; cgnl1/104960101 [CGNL1]
  cgna/cgnb -> gata4
  gata4 => cldnk group
  oclna group (oclna, 104966541 [OCLN], 104957385 [OCLN], 104957781 [OCLN]) --- oclna group
  oclna group --- pard3; tjp1b/tjp1a
  f11r.1 group (f11r.1, jam2b, jam2a, jam3a, 104947295 [JAM3]) --- f11r.1 group
  f11r.1 group --- pard3; tjp1b/tjp1a
  popdc1 --- popdc1
  popdc1 --- tjp1b/tjp1a
  104955117 [RHOA] group (104955117 [RHOA], 104956202 [RHOA], 104949002 [RHOA], 104941569 [RHOA], 104942029 [RHOA]) -> gata4
  nedd4a/nedd4l ubiquitinates dlg3
  marveld3/104966872 [MARVELD3] --- marveld3/104966872 [MARVELD3]
  hspa4b/104962644 [HSPA4] -| tjp1b/tjp1a
  mapk8a/mapk10/mapk9 -> jun/june/104967900 [JUN] (phosphorylation)
  the complex of cdk4 + 104962469 [SYMPK] --- cdk4
  the complex of cdk4 + 104962469 [SYMPK] -> ccnd1/104967413 [CCND1]
  the complex of cdk4 + 104962469 [SYMPK] => pcna
  the complex of cdk4 + 104962469 [SYMPK] =| erbb2; 104961881 [RUNX1]
  Calcium cation -> 104941909 [MAP3K5]
  104941909 [MAP3K5] -> map2k7
  map2k7 -> mapk8a/mapk10/mapk9
  mapk8a/mapk10/mapk9 -> src
  src -> tjp1b/tjp1a; oclna group (phosphorylation)
  nherf1b --- msn group (msn, 104951563 [EZR], 104967153 [RDX], 104953806 [MSN])
  msn group --- actb
  prkcea/104949865 [PRKCE] -> msn group (phosphorylation)
  tjp1b/tjp1a --- hcls1
  cgna/cgnb --- arhgef18
  arhgef18 -> 104955117 [RHOA] group
  104955117 [RHOA] group -> rock2a/104956174 [ROCK2]
  rock2a/104956174 [ROCK2] -> myl2
  hcls1 --- actr2 group (actr2, actr3, arpc4, arpc3, arpc1b, arpc1a, arpc2, 104951274 [ACTR2], 104946044 [ACTR3], 104949745 [ACTR3], 104955372 [ARPC5], 104949942 [ARPC4], 104960023 [ARPC3]); actb; whamm/wasb
  ppp2r2aa group -| oclna group (dephosphorylation)
  the complex of actr2 group + actb + whamm/wasb --- actr2 group
  rab13 -| prkacaa group (prkacaa, prkacba, 104956568 [PKA], 104956098 [PKA])
  104958883 [JAM4]/104956771 [JAM4] --- 104958883 [JAM4]/104956771 [JAM4]
  104958883 [JAM4]/104956771 [JAM4] --- magi1/104949857 [AIP3]
  magi1/104949857 [AIP3] --- synpo; 104961894 [ACTN1_4]/104948803 [ACTN1_4]
  104961894 [ACTN1_4]/104948803 [ACTN1_4] --- 104962429 [MICALL2]
  104962429 [MICALL2] --- rab8a group (rab8a, rab8b, 104944875 [RAB8A], 104955514 [RAB8A]); rab13
  prkci -| epb41l4b/104959130 [EPB41L4B] (phosphorylation)
  prkci --- pard6gb
  prkci -> stk11 (phosphorylation)
  epb41l4b/104959130 [EPB41L4B] -> arhgef18
  stk11 -> prkaa1 group (prkaa1, prkaa2, prkab1b, prkag3b, prkag1, prkag3a, 104952377 [PRKAB], 104965153 [PRKAB], 104957657 [PRKAG]) (phosphorylation)
  stk11 -> arhgef18
  prkaa1 group -> myl2 (phosphorylation, indirect effect)
  myl2 -> myh11a group (myh11a, myl6, myl9b, myl12.2, myl12.1, 104951567 [MYH9s], 104951635 [MYH9s], zgc:153867)
  actb --- synpo; 104961894 [ACTN1_4]/104948803 [ACTN1_4]
  marveld2a/104957384 [MARVELD2]/104942740 [MARVELD2] --- marveld2a/104957384 [MARVELD2]/104942740 [MARVELD2]
  marveld2a/104957384 [MARVELD2]/104942740 [MARVELD2] --- tjp1b/tjp1a; 104964154 [TUBA] group (104964154 [TUBA], 104966925 [TUBA], 104945935 [TUBA], 104948347 [TUBA], 104942540 [TUBA], 104949664 [TUBA])
  104964154 [TUBA] group -> cdc42/104948836 [CDC42]/104949687 [CDC42]
  cdc42/104948836 [CDC42]/104949687 [CDC42] -> whamm/wasb
  whamm/wasb --- actr2 group; actb
  actr2 group --- actb
  tjp1b/tjp1a --- 104964154 [TUBA] group
  f11r.1 --- f11r.1
  f11r.1 --- rapgef6; tjp1b group (tjp1b, tjp1a, 104966282 [TJP2], 104956084 [TJP2])
  rapgef6 -> 104961557 [RAP1A]
  104961557 [RAP1A] -> itgb1 (indirect effect)
  tjp1b group --- rapgef2b
  rapgef2b -> rap2c
  rap2c -| 104955117 [RHOA] group

## Genes
  crb3a (104960313): protein crumbs homolog 3 [K06090]
  104960963: claudin-1-like [K06087]
  104945655: claudin-6-like [K06087]
  cldnk (104960321): claudin-4-like [K06087]
  104967001: claudin-18-like [K06087]
  104967965: claudin-18-like isoform X1 [K06087]
  104956035: claudin-14-like [K06087]
  104961217: claudin-4-like [K06087]
  104954195: claudin-9-like [K06087]
  104951216: claudin-4-like [K06087]
  104951217: claudin-like protein ZF-A89 [K06087]
  104951218: claudin-4-like [K06087]
  104951219: claudin-4-like [K06087]
  104951220: claudin-like protein ZF-A89 [K06087]
  104951486: claudin-3-like [K06087]
  cldn11a (104955637): claudin-11-like [K06087]
  cldn5a (104951614): claudin-5 [K06087]
  cldn35 (104957832): claudin-4-like [K06087]
  104963021: claudin-3-like [K06087]
  104963022: claudin-3-like [K06087]
  104963023: claudin-4-like [K06087]
  cldn15a (104964981): claudin-15 [K06087]
  104951772: claudin-4-like [K06087]
  104951773: claudin-4-like [K06087]
  104951774: claudin-4-like [K06087]
  104946218: claudin-22-like [K06087]
  cldn23l (104946793): claudin-23-like [K06087]
  104953056: claudin-9-like [K06087]
  cldn19 (104957625): claudin-19 isoform X1 [K06087]
  104952531: claudin-4-like [K06087]
  cldne (104952532): claudin-4-like [K06087]
  cldnf (104952533): claudin-4-like [K06087]
  104952534: claudin-4-like [K06087]
  104952535: claudin-4-like [K06087]
  104952536: claudin-4-like [K06087]
  104952538: claudin-4-like [K06087]
  104940783: claudin-11-like [K06087]
  cldn8 (104963589): claudin-8 [K06087]
  104963590: claudin-8-like [K06087]
  104963591: claudin-4-like [K06087]
  104965956: claudin-1-like [K06087]
  104949956: claudin-10-like [K06087]
  cldn7a (104942886): claudin-7-A [K06087]
  cldn26 (104947832): putative claudin-24 [K06087]
  104947506: claudin-10-like isoform X1 [K06087]
  cldn10l2 (104947507): claudin-10-like [K06087]
  104947508: claudin-10-like isoform X1 [K06087]
  104940866: claudin-20-like [K06087]
  104948916: putative claudin-24 [K06087]
  cldn7b (104941271): claudin-7 [K06087]
  cldn20 (104950247): claudin-20 [K06087]
  104950749: claudin-23-like [K06087]
  cldni (104943986): claudin-4-like [K06087]
  104944269: claudin-15-like [K06087]
  cldn10a (104942176): claudin-10-like [K06087]
  cldn10e (104942187): claudin-10-like [K06087]
  cldn10d (104942197): claudin-10-like [K06087]
  cldn12 (104959146): claudin-12 [K06087]
  104966541: occludin-like [K06088]
  104957385: occludin-like [K06088]
  104957781: occludin-like [K06088]
  oclna (104948062): occludin [K06088]
  f11r.1 (104941020): LOW QUALITY PROTEIN: junctional adhesion molecule A [K06089]
  jam2b (104951935): junctional adhesion molecule B-like [K06735]
  jam2a (104961238): junctional adhesion molecule B isoform X1 [K06735]
  104947295: junctional adhesion molecule C-like [K06785]
  jam3a (104945308): junctional adhesion molecule C [K06785]
  popdc1 (104952457): blood vessel epicardial substance [K21108]
  cdc42 (104961355): cell division control protein 42 homolog isoform X1 [K04393]
  104948836: cell division control protein 42 homolog [K04393]
  104949687: cell division control protein 42 homolog [K04393]
  pard6gb (104957088): partitioning defective 6 homolog gamma-like [K06093]
  pals1b (104950060): MAGUK p55 subfamily member 5 isoform X1 [K06091]
  mpp4b (104966607): MAGUK p55 subfamily member 4 [K21109]
  tjp3 (104948077): tight junction protein ZO-3 isoform X1 [K06097]
  mpdz (104963497): multiple PDZ domain protein-like [K06095]
  104963498: multiple PDZ domain protein-like [K06095]
  104962067: multiple PDZ domain protein-like [K06095]
  prkci (104967216): protein kinase C iota type [K06069; EC 2.7.11.13]
  amotl2a (104959458): angiomotin-like 2a [K06104]
  104957875: LOW QUALITY PROTEIN: angiomotin-like 2a [K06104]
  104943295: ras-related C3 botulinum toxin substrate 1-like [K04392]
  nf2b (104951214): merlin-like [K16684]
  nf2a (104949823): merlin-like [K16684]
  llgl2 (104966221): lethal(2) giant larvae protein homolog 2 isoform X1 [K06094]
  dlg1 (104946575): disks large homolog 1 isoform X1 [K12076]
  scrib (104955471): protein scribble homolog [K16175]
  104957031: serine/threonine-protein phosphatase 2A catalytic subunit alpha isoform [K04382; EC 3.1.3.16]
  104947755: serine/threonine-protein phosphatase 2A catalytic subunit alpha isoform-like [K04382; EC 3.1.3.16]
  104965971: serine/threonine-protein phosphatase 2A 65 kDa regulatory subunit A beta isoform [K03456]
  ppp2r2aa (104961741): serine/threonine-protein phosphatase 2A 55 kDa regulatory subunit B alpha isoform-like [K04354]
  ppp2r2d (104956644): serine/threonine-protein phosphatase 2A 55 kDa regulatory subunit B delta isoform [K04354]
  ppp2r2ca (104957013): serine/threonine-protein phosphatase 2A 55 kDa regulatory subunit B beta isoform-like [K04354]
  ppp2r2ba (104946885): serine/threonine-protein phosphatase 2A 55 kDa regulatory subunit B beta isoform isoform X1 [K04354]
  ppp2r2c (104961156): protein phosphatase 2, regulatory subunit B, gamma isoform X1 [K04354]
  pard3 (104966303): partitioning defective 3 homolog [K04237]
  tiam1b (104963587): T-lymphoma invasion and metastasis-inducing protein 1 isoform X1 [K05731]
  tjp1b (104960119): LOW QUALITY PROTEIN: tight junction protein ZO-1 [K05701]
  tjp1a (104952246): tight junction protein ZO-1-like [K05701]
  104947095: disks large homolog 2-like isoform X1 [K12075]
  104947100: disks large homolog 2-like [K12075]
  dlg3 (104958394): disks large homolog 3 isoform X1 [K21098]
  nedd4a (104966441): E3 ubiquitin-protein ligase NEDD4 [K10591; EC 2.3.2.26]
  nedd4l (104948013): E3 ubiquitin-protein ligase NEDD4-like [K13305; EC 2.3.2.26]
  cgna (104959173): cingulin [K06102]
  cgnb (104945185): cingulin-like [K06102]
  104960101: cingulin-like protein 1 [K21110]
  cgnl1 (104965846): cingulin-like protein 1 [K21110]
  104955117: transforming protein RhoA-like [K04513]
  104956202: transforming protein RhoA-like isoform X1 [K04513]
  104949002: transforming protein RhoA [K04513]
  104941569: rho-related GTP-binding protein RhoC-like [K04513]
  104942029: transforming protein RhoA-like [K04513]
  gata4 (104947345): transcription factor GATA-4 [K09183]
  104966872: MARVEL domain-containing protein 3-like [K21099]
  marveld3 (104942122): MARVEL domain-containing protein 3 [K21099]
  mapk8a (104962527): mitogen-activated protein kinase 8 isoform X1 [K04440; EC 2.7.11.24]
  mapk10 (104954536): mitogen-activated protein kinase 10 isoform X1 [K04440; EC 2.7.11.24]
  mapk9 (104965693): mitogen-activated protein kinase 9 [K04440; EC 2.7.11.24]
  jun (104964063): transcription factor AP-1 [K04448]
  104967900: transcription factor AP-1-like [K04448]
  june (104962417): transcription factor AP-1-like [K04448]
  cdk4 (104955917): cyclin-dependent kinase 4 [K02089; EC 2.7.11.22]
  104962469: symplekin-like [K06100]
  pcna (104958877): proliferating cell nuclear antigen [K04802]
  104967413: G1/S-specific cyclin-D1 [K04503]
  ccnd1 (104950786): G1/S-specific cyclin-D1 [K04503]
  erbb2 (104946774): receptor tyrosine-protein kinase erbB-2 isoform X1 [K05083; EC 2.7.10.1]
  104961881: runt-related transcription factor 1-like [K08367]
  104962644: heat shock 70 kDa protein 4-like [K09489]
  hspa4b (104954924): heat shock 70 kDa protein 4 isoform X1 [K09489]
  nherf1b (104942880): Na(+)/H(+) exchange regulatory cofactor NHE-RF1 [K13365]
  104951563: ezrin-like [K08007]
  104967153: radixin-like [K05762]
  104953806: moesin-like [K05763]
  msn (104941446): moesin isoform X1 [K05763]
  prkcea (104951027): protein kinase C epsilon type [K18050; EC 2.7.11.13]
  104949865: protein kinase C epsilon type-like [K18050; EC 2.7.11.13]
  actb (104951171): actin, cytoplasmic 1 [K05692]
  cacna1da (104946163): voltage-dependent L-type calcium channel subunit alpha-1D isoform X1 [K04851]
  104942817: voltage-dependent L-type calcium channel subunit alpha-1D-like [K04851]
  104941909: mitogen-activated protein kinase kinase kinase 5-like [K04426; EC 2.7.11.25]
  map2k7 (104951572): dual specificity mitogen-activated protein kinase kinase 7 [K04431; EC 2.7.12.2]
  src (104966359): proto-oncogene tyrosine-protein kinase Src isoform X1 [K05704; EC 2.7.10.2]
  src (104942589): proto-oncogene tyrosine-protein kinase Src isoform X1 [K05704; EC 2.7.10.2]
  hcls1 (104950087): src substrate protein p85-like isoform X1 [K06106]
  actr2 (104958382): actin-related protein 2 [K17260]
  104951274: actin-related protein 2-B [K17260]
  actr3 (104962092): actin-related protein 3 [K18584]
  104946044: actin-related protein 3-like [K18584]
  104949745: actin-related protein 3-like [K18584]
  arpc1b (104962380): actin-related protein 2/3 complex subunit 1B [K05757]
  arpc1a (104947298): actin-related protein 2/3 complex subunit 1A [K05757]
  arpc2 (104959677): actin-related protein 2/3 complex subunit 2 isoform X1 [K05758]
  104960023: actin-related protein 2/3 complex subunit 3-like [K05756]
  arpc3 (104960029): actin-related protein 2/3 complex subunit 3 [K05756]
  arpc4 (104967102): actin-related protein 2/3 complex subunit 4 [K05755]
  104949942: actin-related protein 2/3 complex subunit 4 [K05755]
  104955372: actin-related protein 2/3 complex subunit 5-like [K05754]
  whamm (104949882): WASP homolog-associated protein with actin, membranes and microtubules [K20479]
  wasb (104951558): wiskott-Aldrich syndrome protein [K05747]
  prkacaa (104960311): cAMP-dependent protein kinase catalytic subunit alpha [K04345; EC 2.7.11.11]
  104956568: cAMP-dependent protein kinase catalytic subunit beta-like [K04345; EC 2.7.11.11]
  104956098: cAMP-dependent protein kinase catalytic subunit alpha-like [K04345; EC 2.7.11.11]
  prkacba (104941347): cAMP-dependent protein kinase catalytic subunit beta isoform X1 [K04345; EC 2.7.11.11]
  rab13 (104958851): ras-related protein Rab-13 [K06109]
  arhgef18 (104961396): rho guanine nucleotide exchange factor 18 [K21066]
  rock2a (104959841): rho-associated protein kinase 2 [K17388; EC 2.7.11.39]
  104956174: rho-associated protein kinase 2-like [K17388; EC 2.7.11.39]
  myl2 (104965458): myosin regulatory light chain 2, ventricular/cardiac muscle isoform [K10351]
  epb41l4b (104959133): band 4.1-like protein 4B [K21111]
  104959130: band 4.1-like protein 4B isoform X1 [K21111]
  stk11 (104948984): serine/threonine-protein kinase STK11 isoform X1 [K07298; EC 2.7.11.1]
  prkaa1 (104959371): 5'-AMP-activated protein kinase catalytic subunit alpha-1 isoform X1 [K07198; EC 2.7.11.31]
  prkaa2 (104959556): 5'-AMP-activated protein kinase catalytic subunit alpha-2 [K07198; EC 2.7.11.31]
  104952377: 5'-AMP-activated protein kinase subunit beta-2-like [K07199]
  prkab1b (104955653): 5'-AMP-activated protein kinase subunit beta-1-like [K07199]
  104965153: 5'-AMP-activated protein kinase subunit beta-1-like [K07199]
  104957657: 5'-AMP-activated protein kinase subunit gamma-1-like isoform X1 [K07200]
  prkag3b (104942933): 5'-AMP-activated protein kinase subunit gamma-3 isoform X1 [K07200]
  prkag1 (104941417): 5'-AMP-activated protein kinase subunit gamma-1 [K07200]
  prkag3a (104945505): 5'-AMP-activated protein kinase subunit gamma-1-like isoform X1 [K07200]
  myh11a (104941201): myosin-11 isoform X1 [K10352]
  104951567: LOW QUALITY PROTEIN: myosin-9-like [K10352]
  104951635: myosin-10-like [K10352]
  myl6 (104966834): myosin light polypeptide 6-like [K12751]
  zgc:153867 (104956861): myosin light polypeptide 6 isoform X1 [K12751]
  myl9b (104959430): myosin regulatory light polypeptide 9 [K12755]
  myl12.2 (104962921): myosin regulatory light chain 2, smooth muscle minor isoform isoform X1 [K12757]
  myl12.1 (104949658): myosin regulatory light polypeptide 9 [K12757]
  104958883: butyrophilin subfamily 1 member A1-like [K06786]
  104956771: immunoglobulin superfamily member 5-like isoform X1 [K06786]
  magi1 (104953754): membrane-associated guanylate kinase, WW and PDZ domain-containing protein 1 isoform X1 [K05631]
  104949857: membrane-associated guanylate kinase, WW and PDZ domain-containing protein 1-like [K05631]
  synpo (104959829): synaptopodin 2-like protein [K21112]
  104961894: LOW QUALITY PROTEIN: alpha-actinin-1-like [K05699]
  104948803: alpha-actinin-4-like [K05699]
  104962429: MICAL-like protein 2 isoform X1 [K21068]
  104944875: ras-related protein Rab-3A-like [K07901]
  104955514: ras-related protein Rab-8A-like [K07901]
  rab8a (104950312): ras-related protein Rab-8A [K07901]
  rab8b (104953436): ras-related protein Rab-8B [K07902]
  rapgef6 (104943230): LOW QUALITY PROTEIN: rap guanine nucleotide exchange factor 6 [K08020]
  104961557: ras-related protein Rap-1A [K04353]
  itgb1 (104965598): integrin beta-1 [K05719]
  104966282: tight junction protein ZO-2-like [K06098]
  104956084: tight junction protein ZO-2-like [K06098]
  rapgef2b (104941952): rap guanine nucleotide exchange factor 2 [K08018]
  rap2c (104960673): ras-related protein Rap-2c [K07839]
  104957384: MARVEL domain-containing protein 2-like [K17291]
  marveld2a (104948039): MARVEL domain-containing protein 2 [K17291]
  104942740: MARVEL domain-containing protein 2-like [K17291]
  104964154: tubulin alpha-4A chain-like [K07374]
  104966925: tubulin alpha chain-like [K07374]
  104945935: tubulin alpha chain-like [K07374]
  104948347: tubulin alpha chain [K07374]
  104942540: tubulin alpha chain-like isoform X1 [K07374]
  104949664: tubulin alpha-1A chain [K07374]

## Compounds on the reference map, across all species
Calcium cation

This pathway is Tight junction - Notothenia coriiceps (black rockcod).
KEGG pathway ncc04530
Class: Cellular Processes > Cellular community - eukaryotes

Tight junctions (TJs) are essential for establishing a selectively permeable barrier to diffusion through the paracellular space between neighboring cells. TJs are composed of at least three types of transmembrane protein -occludin, claudin and junctional adhesion molecules (JAMs)- and a cytoplasmic 'plaque' consisting of many different proteins that form large complexes. These are proposed to be involved in junction assembly, barrier regulation, cell polarity, gene transcription, and other pathways.

## Related pathways
  Adherens junction; Regulation of actin cytoskeleton
